Lipoprotein biosynthesis (diacylglyceryl transfer) in Sulfurimonas paralvinellae

Class: Protein modification. Proteins placed by automatic annotation (unreviewed entries).

Member: phosphatidylglycerol--prolipoprotein diacylglyceryl transferase (EC 2.5.1.145). Genes: lgt (FM071_07305, A0A7M1B8V5)
  L-cysteinyl-[prolipoprotein] + a 1,2-diacyl-sn-glycero-3-phospho-(1'-sn-glycerol) = an S-1,2-diacyl-sn-glyceryl-L-cysteinyl-[prolipoprotein] + sn-glycerol 1-phosphate + H(+) [RHEA:56712]
